A KEGG organism pathway
Organism: Acinetobacter lwoffii (Prokaryotes > Bacteria > other Gammaproteobacteria > Acinetobacter)
The steps and any description are KEGG's general ones. This genome's genes are matched to them by orthology.

Reactions
* UDP-glucose <=> UDP-glucuronate. UDP-glucose + H2O + 2 NAD+ <=> UDP-glucuronate + 2 NADH + 2 H+ (R00286, EC 1.1.1.22). Catalysed by UDPglucose 6-dehydrogenase: FOB21_09445, FOB21_09515.
* D-Glucose 1-phosphate => UDP-glucose. UTP + D-Glucose 1-phosphate <=> Diphosphate + UDP-glucose (R00289, EC 2.7.7.9). Catalysed by UTP--glucose-1-phosphate uridylyltransferase: galU (FOB21_09450).
* D-Ribulose 5-phosphate <=> D-Xylulose 5-phosphate (R01529, EC 5.1.3.1). Catalysed by ribulose-phosphate 3-epimerase: FOB21_12995.

The pathway described above: Pentose and glucuronate interconversions - Acinetobacter lwoffii
KEGG pathway alw00040
Class: Metabolism > Carbohydrate metabolism
